# Mmp1b
Organism: Mus musculus (translated from human by orthology)
Modification: phosphorylation
Evidence: text mining, prediction, high-throughput screens or automatic expansion of pathway diagrams; not curated as such by hand; the effect may be indirect

Proteins and sites reported downstream:
1. Ptk2: Tyr397 [REACH, Sparser; PMID 29593542]; Tyr428 [REACH, Sparser; PMID 29593542]